Valine, leucine, and isoleucine metabolism in Enterococcus asini ATCC 700915
Subsystem of AGORA2 Enterococcus asini ATCC 700915, a genome-scale metabolic model of Enterococcus asini ATCC 700915, version 2.01. It holds 23 reactions and 15 genes.

1. dihydroxy-acid dehydratase (2,3-dihydroxy-3-methylbutanoate) (DHAD1), EC 4.2.1.9
   (R)-2,3-Dihydroxy-3-methylbutanoate => 3-methyl-2-oxobutanoate + H2O  (cytosol)
   Genes: 1158606.4.1967.peg
   MetaNetX MNXR68691

2. 3-methyl-2-oxobutanoate synthase (3MOBS), EC 2.3.3.13, 4.1.3.12
   3-Carboxy-3-hydroxy-4-methylpentanoate + CoA + H+ <=> 3-methyl-2-oxobutanoate + Acetyl-CoA + H2O  (cytosol)
   Genes: 1158606.4.1166.peg
   MetaNetX MNXR3135

3. Valine Transaminase (VALTA), EC 2.6.1.42, 2.6.1.6
   2-Oxoglutarate + L-valine <=> 3-methyl-2-oxobutanoate + L-glutamate  (cytosol)
   Genes: 1158606.4.73_18.peg
   KEGG R01214; MetaNetX MNXR96230

4. Isoleucine Transaminase (ILETA), EC 2.6.1.42
   2-Oxoglutarate + L-isoleucine <=> 3-methyl-2-oxopentanoate + L-glutamate  (cytosol)
   Genes: 1158606.4.73_18.peg
   Rhea 24804; KEGG R02199; MetaNetX MNXR96228

5. 2-oxoisovalerate dehydrogenase (acylating; 3-methyl-2-oxopentanoate) (OIVD3), EC 1.2.1.25
   3-methyl-2-oxopentanoate + CoA + NAD+ => 2-methylbutanoyl-CoA(4-) + CO2 + NADH  (cytosol)
   MetaNetX MNXR79602

6. Leucine Transaminase (LEUTA), EC 2.6.1.42, 2.6.1.6, 2.6.1.67
   2-Oxoglutarate + L-leucine <=> 4-methyl-2-oxopentanoate + L-glutamate  (cytosol)
   Genes: 1158606.4.73_18.peg
   Rhea 18324; KEGG R01090; MetaNetX MNXR96229

7. 2-oxoisovalerate dehydrogenase (acylating; 4-methyl-2-oxopentaoate) (OIVD1r), EC 1.2.1.25
   4-methyl-2-oxopentanoate + CoA + NAD+ <=> CO2 + Isovaleryl-CoA + NADH  (cytosol)
   MetaNetX MNXR3955

8. (2R,3S)-3-methylmalate:NAD+ oxidoreductase (IPMD2)
   D-erythro-3-Methylmalate + NAD+ => 2-Oxobutanoate + CO2 + NADH  (cytosol)
   Genes: 1158606.4.1167.peg

9. (S)-2-Aceto-2-hydroxybutanoate pyruvate-lyase (carboxylating) (ACHBPL), EC 2.2.1.6
   2-Oxobutanoate + Hydroxy ethyl Thiamin diphosphate <=> (S)-2-Aceto-2-hydroxybutanoate + Thiamine diphosphate  (cytosol)
   Genes: 1158606.4.1968_6.peg or 1158606.4.1969_7.peg
   MetaNetX MNXR79679

10. (S)-2-Aceto-2-hydroxybutanoate isomerase (2AHBUTI), EC 1.1.1.86, 5.4.99.3
   (S)-2-Aceto-2-hydroxybutanoate <=> (R)-3-Hydroxy-3-methyl-2-oxopentanoate  (cytosol)
   Genes: g.30358.CDS.1909 or g.30358.CDS.1909
   MetaNetX MNXR76597

11. (R)-2,3-Dihydroxy-3-methylpentanoate:NADP+ oxidoreductase (23DHMPO), EC 1.1.1.86
   (R)-2,3-Dihydroxy-3-methylpentanoate + NADP+ <=> (R)-3-Hydroxy-3-methyl-2-oxopentanoate + H+ + NADPH  (cytosol)
   Genes: g.30358.CDS.1909 or g.30358.CDS.1909
   MetaNetX MNXR83171

12. ketol-acid reductoisomerase (2-Acetolactate) (KARA2), EC 1.1.1.86
   (S)-2-Aceto-2-hydroxybutanoate + H+ + NADPH <=> (R)-2,3-Dihydroxy-3-methylpentanoate + NADP+  (cytosol)
   Genes: 1158606.4.1970.peg

13. Dihydroxy-acid dehydratase (2,3-dihydroxy-3-methylpentanoate) (DHAD2), EC 4.2.1.9
   (R)-2,3-Dihydroxy-3-methylpentanoate => 3-methyl-2-oxopentanoate + H2O  (cytosol)
   Genes: 1158606.4.1967.peg
   MetaNetX MNXR79704

14. pyruvatethiamin diphosphate acetaldehydetransferase (ACLS_a), EC 2.2.1.6
   H+ + Pyruvate + Thiamine diphosphate => CO2 + Hydroxy ethyl Thiamin diphosphate  (cytosol)
   Genes: 1158606.3.peg.1211 or 1158606.3.peg.616 or 1158606.3.peg.617
   MetaNetX MNXR73600

15. 2-Acetolactate pyruvate-lyase (carboxylating) (ACLS_b), EC 2.2.1.6
   (S)-2-Acetolactate + Thiamine diphosphate <=> Hydroxy ethyl Thiamin diphosphate + Pyruvate  (cytosol)
   Genes: 1158606.4.1968_6.peg or 1158606.4.1969_7.peg
   MetaNetX MNXR70454

16. Lipoamide synthase (LPAMS), EC 1.2.4.1
   S-Acetyldihydrolipoamide + Thiamine diphosphate => Hydroxy ethyl Thiamin diphosphate + lipoamide  (cytosol)
   Genes: g.30358.CDS.2250 and g.30358.CDS.2239
   MetaNetX MNXR79609

17. 3-isopropylmalate dehydrogenase (EC 1.1.1.85) (IPMDr)
   3-Carboxy-2-hydroxy-4-methylpentanoate + NAD+ <=> 3-Carboxy-4-methyl-2-oxopentanoate + H+ + NADH  (cytosol)
   Genes: 1158606.4.1167.peg
   MetaNetX MNXR3132

18. 2-Oxo-4-methyl-3-carboxypentanoate decarboxylation (OMCDC), EC 1.1.1.85
   3-Carboxy-4-methyl-2-oxopentanoate + H+ => 4-methyl-2-oxopentanoate + CO2  (cytosol)
   MetaNetX MNXR3962

19. 3-isopropylmalate dehydratase (IPPMIa), EC 4.2.1.33
   3-Carboxy-2-hydroxy-4-methylpentanoate <=> 2-Isopropylmaleate + H2O  (cytosol)
   Genes: 1158606.4.1168_15.peg or 1158606.4.1169_16.peg
   MetaNetX MNXR3134

20. 2-isopropylmalate hydratase (IPPMIb), EC 4.2.1.33
   2-Isopropylmaleate + H2O <=> 3-Carboxy-3-hydroxy-4-methylpentanoate  (cytosol)
   Genes: 1158606.4.1168_15.peg or 1158606.4.1169_16.peg
   MetaNetX MNXR3133

21. ketol-acid reductoisomerase (2,3-dihydroxy-3-methylbutanoate) (KARA1), EC 1.1.1.86
   (R)-2,3-Dihydroxy-3-methylbutanoate + NADP+ <=> (S)-2-Acetolactate + H+ + NADPH  (cytosol)
   Genes: 1158606.4.1970.peg
   MetaNetX MNXR69294

22. (S)-2-Acetolactate isomerase (ALACI), EC 5.4.99.3, 1.1.1.86
   (S)-2-Acetolactate <=> 2-Oxo-3-hydroxyisovalerate  (cytosol)
   Genes: 1158606.4.1970.peg
   MetaNetX MNXR74397

23. ketol-acid reductoisomerase (2,3-dihydroxy-3-methylbutanoate) (KARA3), EC 1.1.1.86
   (R)-2,3-Dihydroxy-3-methylbutanoate + NADP+ <=> 2-Oxo-3-hydroxyisovalerate + H+ + NADPH  (cytosol)
   Genes: 1158606.4.1970.peg
   MetaNetX MNXR74267

Genes: g.30358.CDS.1909, 1158606.4.1166.peg, 1158606.4.1968_6.peg, 1158606.4.1969_7.peg, 1158606.3.peg.1211, 1158606.3.peg.616, 1158606.3.peg.617, 1158606.4.1970.peg, 1158606.4.1967.peg, 1158606.4.73_18.peg, 1158606.4.1167.peg, 1158606.4.1168_15.peg, 1158606.4.1169_16.peg, g.30358.CDS.2250, g.30358.CDS.2239